A KEGG organism pathway
Organism: Carlito syrichta (Philippine tarsier) (Eukaryotes > Animals > Mammals > Primates)
Genes are placed on KEGG's reference pathway by orthology. The organism may not use every step.

## Reaction sequence 1
1) 1-Phosphatidyl-D-myo-inositol => (GlcNAc)1 (Ino-P)1. UDP-N-acetyl-D-glucosamine + 1-Phosphatidyl-D-myo-inositol <=> UDP + G00143 (R05916, EC 2.4.1.198). Catalysed by phosphatidylinositol N-acetylglucosaminyltransferase subunit A: PIGA (103267006); phosphatidylinositol N-acetylglucosaminyltransferase subunit H: PIGH (103274480); phosphatidylinositol N-acetylglucosaminyltransferase subunit C: PIGC (103273210); phosphatidylinositol N-acetylglucosaminyltransferase subunit Q: PIGQ (103250738); phosphatidylinositol N-acetylglucosaminyltransferase subunit P: 103255649, PIGP (103264412); phosphatidylinositol N-acetylglucosaminyltransferase subunit Y: PIGY (103259840).
2) (GlcNAc)1 (Ino-P)1 => (GlcN)1 (Ino-P)1. G00143 + H2O <=> G00144 + Acetate (R05917, EC 3.5.1.89). Catalysed by N-acetylglucosaminylphosphatidylinositol deacetylase: PIGL (103264906).
3) (GlcN)1 (Ino-P)1 => (GlcN)1 (Ino(acyl)-P)1. G00144 + Palmitoyl-CoA <=> G00145 + CoA (R05918, EC 2.3.-.-). Catalysed by glucosaminylphosphatidylinositol acyltransferase: PIGW (103252804).
4) (GlcN)1 (Ino(acyl)-P)1 => (GlcN)1 (Ino(acyl)-P)1 (Man)1. Dolichyl phosphate D-mannose + G00145 <=> Dolichyl phosphate + G00146 (R05919, EC 2.4.1.-). Catalysed by GPI mannosyltransferase 1 subunit M: PIGM (103261104); GPI mannosyltransferase 1 subunit X: PIGX (103266610).
5) (GlcN)1 (Ino(acyl)-P)1 (Man)1 <=> (GlcN)1 (Ino(acyl)-P)1 (Man)2. G00146 + Dolichyl phosphate D-mannose <=> G13128 + Dolichyl phosphate (R12350, EC 2.4.1.-). Catalysed by GPI mannosyltransferase 2: PIGV (103267530).
6) (GlcN)1 (Ino(acyl)-P)1 (Man)2 <=> (GlcN)1 (Ino(acyl)-P)1 (Man)2 (EtN)1 (P)1. G13128 + Phosphatidylethanolamine <=> G00148 + 1,2-Diacyl-sn-glycerol (R12351, EC 2.7.-.-). Catalysed by GPI ethanolamine phosphate transferase 1: PIGN (103254496).
7) (GlcN)1 (Ino(acyl)-P)1 (Man)2 (EtN)1 (P)1 => (GlcN)1 (Ino(acyl)-P)1 (Man)3 (EtN)1 (P)1. Dolichyl phosphate D-mannose + G00148 <=> Dolichyl phosphate + G00149 (R05922, EC 2.4.1.-). Catalysed by GPI mannosyltransferase 3: PIGB (103266912).
8) (GlcN)1 (Ino(acyl)-P)1 (Man)3 (EtN)1 (P)1 => (GlcN)1 (Ino(acyl)-P)1 (Man)3 (EtN)2 (P)2. Phosphatidylethanolamine + G00149 <=> 1,2-Diacyl-sn-glycerol + G13044 (R08107, EC 2.7.-.-). Catalysed by GPI ethanolamine phosphate transferase 2/3 subunit F: PIGF (103274222); GPI ethanolamine phosphate transferase 3 subunit O: PIGO (103256917).
9) (GlcN)1 (Ino(acyl)-P)1 (Man)3 (EtN)2 (P)2 => (GlcN)1 (Ino(acyl)-P)1 (Man)3 (EtN)3 (P)3. Phosphatidylethanolamine + G13044 <=> 1,2-Diacyl-sn-glycerol + G13152 (R12702, EC 2.7.-.-). Catalysed by GPI ethanolamine phosphate transferase 2/3 subunit F: PIGF; ethanolamine phosphate transferase 2 subunit G: PIGG (103249308).

## Reaction sequence 2
1) C22970 => C22971. C22970 + H2O <=> C22971 + Hexadecanoic acid (R13398, EC 3.-.-.-). Catalysed by GPI inositol-deacylase: PGAP1 (103253401).
2) C22971 => C22963. C22971 + H2O <=> C22963 + Ethanolamine phosphate (R13399, EC 3.1.-.-). Catalysed by ethanolamine phosphate phosphodiesterase: MPPE1 (103261505).
3) C22963 => C22964. C22963 + H2O <=> C22964 + Unsaturated fatty acid (R13394, EC 3.1.1.-). Catalysed by post-GPI attachment to proteins factor 3: PGAP3 (103275188).
4) C22964 => C22965. C22964 + Stearoyl-CoA <=> C22965 + CoA (R13396, EC 2.3.1.-). Catalysed by post-GPI attachment to proteins factor 2: PGAP2 (103276649).

## Further reactions
  (GlcN)1 (Ino-P)1 => 6-(alpha-D-glucosaminyl)-1D-myo-inositol. G00144 + H2O <=> 6-(alpha-D-glucosaminyl)-1D-myo-inositol + Phosphatidate (R06623, EC 3.1.4.50). Catalysed by glycosylphosphatidylinositol phospholipase D: GPLD1 (103251843).
  Dolichyl phosphate D-mannose + (GlcN)1 (Ino(acyl)-P)1 (Man)3 (EtN)1 (P)1 => (GlcN)1 (Ino(acyl)-P)1 (Man)4 (EtN)1 (P)1. Dolichyl phosphate D-mannose + G00149 <=> Dolichyl phosphate + G00140 (R07129, EC 2.4.1.-). Catalysed by GPI mannosyltransferase 4: PIGZ (103276715).
  (GlcN)1 (Ino(acyl)-P)1 (Man)4 (EtN)1 (P)1 + Phosphatidylethanolamine => (GlcN)1 (Ino(acyl)-P)1 (Man)4 (EtN)2 (P)2. Phosphatidylethanolamine + G00140 <=> 1,2-Diacyl-sn-glycerol + G00141 (R05923, EC 2.7.-.-). Catalysed by GPI ethanolamine phosphate transferase 2/3 subunit F: PIGF; GPI ethanolamine phosphate transferase 3 subunit O: PIGO.
  (GlcN)1 (Ino(acyl)-P)1 (Man)4 (EtN)2 (P)2 + Phosphatidylethanolamine => (GlcN)1 (Ino(acyl)-P)1 (Man)4 (EtN)3 (P)3. Phosphatidylethanolamine + G00141 <=> 1,2-Diacyl-sn-glycerol + G00151 (R05924, EC 2.7.-.-). Catalysed by GPI ethanolamine phosphate transferase 2/3 subunit F: PIGF; ethanolamine phosphate transferase 2 subunit G: PIGG.
  C22972 => Hexadecanoic acid + C22966. C22972 + H2O <=> C22966 + Hexadecanoic acid (R12687, EC 3.-.-.-). Catalysed by GPI inositol-deacylase: PGAP1.
  C22966 => C22967. C22966 + H2O <=> C22967 + Unsaturated fatty acid (R13395, EC 3.1.1.-). Catalysed by post-GPI attachment to proteins factor 3: PGAP3.
  (GlcN)1 (Man)3 (EtN)2 (P)2 (protein)1 (Ino-P)1 => (GalNAc)1 (GlcN)1 (Man)3 (EtN)2 (P)2 (protein)1 (Ino-P)1. UDP-N-acetyl-D-galactosamine + G13046 <=> UDP + G13350 (R13390). Catalysed by post-GPI attachment to proteins factor 4: PGAP4 (103267210).
  (GalNAc)1 (GlcN)1 (Man)3 (EtN)2 (P)2 (protein)1 (Ino-P)1 => (Gal)1 (GalNAc)1 (GlcN)1 (Man)3 (EtN)2 (P)2 (protein)1 (Ino-P)1. UDP-D-galactose + G13350 <=> UDP + G13351 (R13391, EC 2.4.1.62). Catalysed by ganglioside galactosyltransferase: B3GALT4 (103262599).

## Other genes on the map
  GPAA1 (103272506): GPI-anchor transamidase subunit GAA1 [K05289]
  PIGK (103262081): GPI-anchor transamidase subunit K [K05290]
  PIGS (103269127): GPI-anchor transamidase subunit S [K05291]
  PIGT (103259847): GPI-anchor transamidase subunit T [K05292]
  PIGU (103276666): GPI-anchor transamidase subunit U [K05293]

The pathway described above: Glycosylphosphatidylinositol (GPI)-anchor biosynthesis - Carlito syrichta (Philippine tarsier)
KEGG pathway csyr00563
Class: Metabolism > Glycan biosynthesis and metabolism

Cell surface proteins can be attached to the cell membrane via the glycolipid structure called glycosylphosphatidylinositol (GPI) anchor. Hundreds of GPI-anchored proteins have been identified in many eukaryotes ranging from protozoa and fungi to mammals. All protein-linked GPI anchors share a common core structure, characterized by the substructure Man (a1-4) GlcN (a1-6) myo-inositol-1P-lipid. Biosynthesis of GPI anchors proceeds in three stages: (i) preassembly of a GPI precursor in the ER membrane, (ii) attachment of the GPI to the C-terminus of a newly synthesized protein in the lumen of the ER, and (iii) lipid remodeling and/or carbohydrate side-chain modifications in the ER and the Golgi. Defects of GPI anchor biosynthesis gene result in a genetic disorder, paroxysmal nocturnal hemoglobinuria.

## Modules complete in this genome
  GPI-anchor biosynthesis, core oligosaccharide (M00065)
  GPI-anchor remodeling (M00983)
